# Two-component system - Ectopseudomonas chengduensis
KEGG pathway pche02020
Organism: Ectopseudomonas chengduensis (Prokaryotes > Bacteria > other Gammaproteobacteria > Ectopseudomonas)
Genes are placed on KEGG's reference pathway by orthology. The organism may not use every step.
Class: Environmental Information Processing > Signal transduction

Interactions and regulation (reference wiring, genes placed by orthology):
  Orthophosphate is linked to phoR (relation type not given).
  phoR activates phoB by phosphorylation.
  Magnesium cation is linked to QYM18_23495 [phoQ] (relation type not given).
  QYM18_23495 [phoQ] activates QYM18_23500 [phoP] by phosphorylation.
  Polymyxin B is linked to QYM18_23495 [phoQ] (relation type not given).
  Potassium cation is linked to QYM18_09560 [envZ] (relation type not given).
  QYM18_09560 [envZ] activates ompR by phosphorylation.
  QYM18_00225 [rstB] activates QYM18_00230 [rstA] by phosphorylation.
  creC activates creB by phosphorylation.
  QYM18_17200 [cpxR] induces expression of QYM18_15080 [degP].
  csrA induces expression of QYM18_16610 [barA].
  QYM18_16610 [barA] activates uvrY/QYM18_21880 [uvrY] by phosphorylation.
  Copper is linked to QYM18_19015 [cusS] group (QYM18_19015 [cusS], QYM18_19865 [cusS], QYM18_19995 [cusS], QYM18_03355 [cusS]) (relation type not given).
  QYM18_19015 [cusS] group activates QYM18_19020 [cusR] group (QYM18_19020 [cusR], QYM18_19860 [cusR], QYM18_19990 [cusR], QYM18_03360 [cusR]) by phosphorylation.
  QYM18_19020 [cusR] group induces expression of QYM18_19790 [cusB] and QYM18_19795 [cusA].
  L-Noradrenaline/L-Adrenaline activates QYM18_00930 [qseC].
  QYM18_00930 [qseC] activates QYM18_00925 [qseB] by phosphorylation.
  QYM18_00925 [qseB] induces expression of lafA/QYM18_22715 [fliC], fliA/QYM18_08575 [fliA] and motA/QYM18_22540 [motA].
  Potassium cation activates QYM18_06270 [kdpD].
  QYM18_06270 [kdpD] activates QYM18_06265 [kdpE] by phosphorylation.
  QYM18_06265 [kdpE] induces expression of kdpA, kdpB, kdpC and kdpF.
  QYM18_15025 [tctE] activates QYM18_15020 [tctD] by phosphorylation.
  QYM18_15020 [tctD] induces expression of QYM18_13520 [tctA] group (QYM18_13520 [tctA], QYM18_13695 [tctA], QYM18_15000 [tctA], QYM18_18860 [tctA], QYM18_03865 [tctA]), QYM18_13515 [tctB] group (QYM18_13515 [tctB], QYM18_15005 [tctB], QYM18_03860 [tctB], QYM18_13700 [tctB]) and QYM18_13510 [tctC] group (QYM18_13510 [tctC], QYM18_13705 [tctC], QYM18_15010 [tctC], QYM18_03870 [tctC]).
  QYM18_23885 [glnD] activates QYM18_19845 [glnB].
  QYM18_19845 [glnB] activates glnL.
  glnL activates ntrC by phosphorylation.
  ntrC induces expression of glnA group (glnA, QYM18_06495 [glnA], QYM18_07265 [glnA], QYM18_09465 [glnA], QYM18_09470 [glnA], QYM18_11085 [glnA], QYM18_18020 [glnA], QYM18_22865 [glnA]).
  Nitrogen is linked to glnL (relation type not given).
  Succinate/(S)-Malate/L-Aspartate is linked to QYM18_06095 [dctB]/QYM18_07405 [dctB] (relation type not given).
  QYM18_06095 [dctB]/QYM18_07405 [dctB] activates QYM18_06100 [dctD]/QYM18_07400 [dctD] by phosphorylation.
  QYM18_06100 [dctD]/QYM18_07400 [dctD] induces expression of QYM18_13460 [dctA]/QYM18_23480 [dctA].
  QYM18_12670 [pilS] activates the complex of QYM18_12665 [pilR] + QYM18_12175 [rpoN] by phosphorylation.
  The complex of QYM18_12665 [pilR] + QYM18_12175 [rpoN] induces expression of QYM18_11675 [pilA]/QYM18_11680 [pilA].
  QYM18_08495 [kinB] activates algB by phosphorylation.
  algB induces expression of algD.
  L-Noradrenaline/L-Adrenaline is linked to QYM18_00930 [qseC] (relation type not given).
  The complex of QYM18_09780 [pilJ] + QYM18_09790 [chpA] + QYM18_09775 [pilI] activates pilG and pilH by phosphorylation.
  The complex of QYM18_05610 [cheA]/QYM18_22550 [cheA] + QYM18_17035 [aer] group (QYM18_17035 [aer], QYM18_22135 [aer], QYM18_05370 [mcp], QYM18_05595 [mcp], QYM18_05620 [mcp], QYM18_06500 [mcp], QYM18_09015 [mcp], QYM18_11405 [mcp], QYM18_11705 [mcp], QYM18_13655 [mcp], QYM18_13680 [mcp], QYM18_16485 [mcp], QYM18_17900 [mcp], QYM18_18465 [mcp], QYM18_18585 [mcp], QYM18_19040 [mcp], QYM18_19605 [mcp], QYM18_19690 [mcp], QYM18_00050 [mcp], QYM18_00180 [mcp], QYM18_21560 [mcp], QYM18_21570 [mcp], QYM18_01115 [mcp], QYM18_23185 [mcp], QYM18_23490 [mcp], QYM18_23695 [mcp], QYM18_02885 [mcp], QYM18_03905 [mcp]) + QYM18_05615 [cheW] group (QYM18_05615 [cheW], QYM18_05625 [cheW], QYM18_22520 [cheW], QYM18_22525 [cheW]) activates QYM18_05600 [cheY]/QYM18_22560 [cheY], QYM18_05640 [cheB]/QYM18_08475 [cheB]/QYM18_22545 [cheB] and QYM18_15655 [cheV]/QYM18_19740 [cheV]/QYM18_22835 [cheV] by phosphorylation.
  QYM18_05640 [cheB]/QYM18_08475 [cheB]/QYM18_22545 [cheB] inhibits QYM18_17035 [aer] group by demethylation.
  cheR/QYM18_05630 [cheR]/QYM18_08470 [cheR] activates QYM18_17035 [aer] group by methylation.
  The complex of QYM18_03785 [wspA] + QYM18_03790 [wspB]/QYM18_03800 [wspD] + QYM18_03805 [wspE] activates QYM18_03815 [wspR] and QYM18_03810 [wspF] by phosphorylation.
  QYM18_03810 [wspF] inhibits QYM18_03785 [wspA] by demethylation.
  QYM18_03815 [wspR] is linked to 3',5'-Cyclic diGMP (relation type not given).
  QYM18_09790 [chpA] activates QYM18_09795 [chpB] by phosphorylation.
  QYM18_09795 [chpB] inhibits QYM18_09780 [pilJ] by demethylation.
  QYM18_09785 [pilK] activates QYM18_09780 [pilJ] by methylation.
  Fe-enterobactin is linked to QYM18_16620 [pfeS] (relation type not given).
  QYM18_16620 [pfeS] activates QYM18_16615 [pfeR] by phosphorylation.
  QYM18_03795 [wspC] activates QYM18_03785 [wspA] by methylation.
  QYM18_09145 [algZ] activates QYM18_09150 [algR] by phosphorylation.
  QYM18_09150 [algR] induces expression of algD.
  QYM18_22685 [flrA] induces expression of QYM18_22680 [flrB].
  QYM18_22680 [flrB] activates fleR/QYM18_06755 [flrC] by phosphorylation.
  QYM18_12175 [rpoN] induces expression of QYM18_22680 [flrB].
  QYM18_12175 [rpoN] induces expression of QYM18_05190 [aauS].
  QYM18_05190 [aauS] activates QYM18_05195 [aauR] by phosphorylation.
  QYM18_05195 [aauR] induces expression of QYM18_05185 [gltL], QYM18_05180 [gltK], QYM18_05175 [gltJ] and QYM18_05170 [gltI].
  L-Glutamate is linked to QYM18_05190 [aauS] (relation type not given).
  QYM18_12035 [regB] activates QYM18_12040 [regA] by phosphorylation.
  QYM18_12040 [regA] induces expression of petA, QYM18_12355 [CYTB], QYM18_12360 [CYC1], ccoN, ccoO, QYM18_18155 [ccoQ]/QYM18_18175 [ccoQ], ccoP, QYM18_11480 [cydA] and cydB.
  QYM18_22090 [sagS] activates QYM18_22630 [hptB] by phosphorylation.
  QYM18_22630 [hptB] activates QYM18_22635 [hsbR] by phosphorylation.
  QYM18_22635 [hsbR] inhibits QYM18_22640 [hsbA] by phosphorylation.
  QYM18_22640 [hsbA] inhibits flgM.
  flgM inhibits fliA/QYM18_08575 [fliA].
  QYM18_18480 [two-component system, sensor histidine kinase] activates QYM18_22630 [hptB] by phosphorylation.
  QYM18_16800 [two-component system, sensor histidine kinase]/QYM18_21935 [two-component system, sensor histidine kinase] activates QYM18_22630 [hptB] by phosphorylation.

Genes:
  phoR (QYM18_06690): phosphate regulon sensor histidine kinase PhoR [K07636; EC 2.7.13.3]
  phoB (QYM18_06695): phosphate regulon transcriptional regulator PhoB [K07657]
  QYM18_08515: phosphate ABC transporter substrate-binding protein PstS family protein [K02040]
  QYM18_18655: phosphate ABC transporter substrate-binding/OmpA family protein [K02040]
  QYM18_23495: ATP-binding protein [K07637; EC 2.7.13.3]
  QYM18_23500: response regulator transcription factor [K07660]
  QYM18_09560: ATP-binding protein [K07638; EC 2.7.13.3]
  ompR (QYM18_09555): two-component system response regulator OmpR [K07659]
  QYM18_17200: response regulator transcription factor [K07662]
  QYM18_00225: ATP-binding protein [K07639; EC 2.7.13.3]
  QYM18_00230: winged helix-turn-helix domain-containing protein [K07661]
  QYM18_15080: DegQ family serine endoprotease [K04771; EC 3.4.21.107]
  creC (QYM18_05135): two-component system sensor histidine kinase CreC [K07641; EC 2.7.13.3]
  creB (QYM18_05140): two-component system response regulator CreB [K07663]
  QYM18_18685: MdtA/MuxA family multidrug efflux RND transporter periplasmic adaptor subunit [K07799]
  QYM18_18690: MdtB/MuxB family multidrug efflux RND transporter permease subunit [K07788]
  QYM18_18695: multidrug efflux RND transporter permease subunit [K07789]
  QYM18_19015: heavy metal sensor histidine kinase [K07644; EC 2.7.13.3]
  QYM18_19865: heavy metal sensor histidine kinase [K07644; EC 2.7.13.3]
  QYM18_19995: heavy metal sensor histidine kinase [K07644; EC 2.7.13.3]
  QYM18_03355: heavy metal sensor histidine kinase [K07644; EC 2.7.13.3]
  QYM18_19020: heavy metal response regulator transcription factor [K07665]
  QYM18_19860: heavy metal response regulator transcription factor [K07665]
  QYM18_19990: heavy metal response regulator transcription factor [K07665]
  QYM18_03360: heavy metal response regulator transcription factor [K07665]
  QYM18_19790: efflux RND transporter periplasmic adaptor subunit [K07798]
  QYM18_19795: efflux RND transporter permease subunit [K07787]
  QYM18_00930: ATP-binding protein [K07645; EC 2.7.13.3]
  QYM18_00925: response regulator transcription factor [K07666]
  lafA (QYM18_08600): lateral flagellin LafA [K02406]
  QYM18_22715: flagellin [K02406]
  QYM18_08575: FliA/WhiG family RNA polymerase sigma factor [K02405]
  fliA (QYM18_22565): RNA polymerase sigma factor FliA [K02405]
  motA (QYM18_08580): flagellar motor stator protein MotA [K02556]
  motA (QYM18_10760): flagellar motor stator protein MotA [K02556]
  QYM18_22540: flagellar motor protein [K02556]
  QYM18_06270: sensor histidine kinase KdpD [K07646; EC 2.7.13.3]
  QYM18_06265: response regulator [K07667]
  kdpA (QYM18_06285): potassium-transporting ATPase subunit KdpA [K01546]
  kdpB (QYM18_06280): potassium-transporting ATPase subunit KdpB [K01547; EC 7.2.2.6]
  kdpC (QYM18_06275): potassium-transporting ATPase subunit KdpC [K01548]
  kdpF (QYM18_06290): K(+)-transporting ATPase subunit F [K01545]
  QYM18_15025: sensor histidine kinase [K07649; EC 2.7.13.3]
  QYM18_15020: response regulator [K07774]
  QYM18_13520: tripartite tricarboxylate transporter permease [K07793]
  QYM18_13695: tripartite tricarboxylate transporter permease [K07793]
  QYM18_15000: tripartite tricarboxylate transporter permease [K07793]
  QYM18_18860: tripartite tricarboxylate transporter permease [K07793]
  QYM18_03865: tripartite tricarboxylate transporter permease [K07793]
  QYM18_13515: tripartite tricarboxylate transporter TctB family protein [K07794]
  QYM18_15005: tripartite tricarboxylate transporter TctB family protein [K07794]
  QYM18_03860: tripartite tricarboxylate transporter TctB family protein [K07794]
  QYM18_13700: tripartite tricarboxylate transporter TctB family protein [K07794]
  QYM18_13510: tripartite tricarboxylate transporter substrate-binding protein [K07795]
  QYM18_13705: tripartite tricarboxylate transporter substrate binding protein [K07795]
  QYM18_15010: tripartite tricarboxylate transporter substrate binding protein [K07795]
  QYM18_03870: tripartite tricarboxylate transporter substrate binding protein [K07795]
  QYM18_08375: COX15/CtaA family protein [K02259; EC 1.17.99.9]
  dnaA (QYM18_07685): chromosomal replication initiator protein DnaA [K02313]
  mprF (QYM18_07780): bifunctional lysylphosphatidylglycerol flippase/synthetase MprF [K14205; EC 2.3.2.3]
  QYM18_04965: OprD family porin [K18093; EC 3.4.21.-]
  QYM18_13195: OprD family porin [K18093; EC 3.4.21.-]
  QYM18_13980: OprD family porin [K18093; EC 3.4.21.-]
  QYM18_16620: sensor histidine kinase [K19609; EC 2.7.13.3]
  QYM18_16615: response regulator transcription factor [K19610]
  QYM18_09145: sensor histidine kinase [K08082; EC 2.7.13.3]
  QYM18_09150: LytTR family DNA-binding domain-containing protein [K08083]
  algD (QYM18_12805): GDP-mannose 6-dehydrogenase [K00066; EC 1.1.1.132]
  algD (QYM18_23005): GDP-mannose 6-dehydrogenase [K00066; EC 1.1.1.132]
  QYM18_16925: response regulator transcription factor [K07684]
  QYM18_21885: histidine kinase [K07675; EC 2.7.13.3]
  QYM18_16610: response regulator [K07678; EC 2.7.13.3]
  uvrY (QYM18_18985): UvrY/SirA/GacA family response regulator transcription factor [K07689]
  QYM18_21880: response regulator transcription factor [K07689]
  csrA (QYM18_16260): carbon storage regulator CsrA [K03563]
  ampC (QYM18_21185): class C beta-lactamase [K01467; EC 3.5.2.6]
  QYM18_21345: spore coat U domain-containing protein [K27078]
  QYM18_21350: spore coat U domain-containing protein [K27078]
  QYM18_21355: spore coat U domain-containing protein [K27078]
  QYM18_21370: spore coat protein U domain-containing protein [K27078]
  QYM18_21360: molecular chaperone [K07346]
  QYM18_21365: fimbria/pilus outer membrane usher protein [K07347]
  QYM18_23885: [protein-PII] uridylyltransferase [K00990; EC 2.7.7.59]
  QYM18_19845: P-II family nitrogen regulator [K04751]
  glnL (QYM18_05280): nitrogen regulation protein NR(II) [K07708; EC 2.7.13.3]
  ntrC (QYM18_05285): nitrogen regulation protein NR(I) [K07712]
  glnA (QYM18_05265): glutamate--ammonia ligase [K01915; EC 6.3.1.2]
  QYM18_06495: glutamine synthetase family protein [K01915; EC 6.3.1.2]
  QYM18_07265: glutamine synthetase family protein [K01915; EC 6.3.1.2]
  QYM18_09465: glutamine synthetase family protein [K01915; EC 6.3.1.2]
  QYM18_09470: glutamine synthetase family protein [K01915; EC 6.3.1.2]
  QYM18_11085: glutamine synthetase [K01915; EC 6.3.1.2]
  QYM18_18020: glutamine synthetase family protein [K01915; EC 6.3.1.2]
  QYM18_22865: glutamine synthetase family protein [K01915; EC 6.3.1.2]
  QYM18_02475: sigma-54 dependent transcriptional regulator [K07713]
  QYM18_13405: short-chain fatty acid transporter [K02106]
  QYM18_11475: acetyl-CoA C-acetyltransferase [K00626; EC 2.3.1.9]
  QYM18_13410: acetyl-CoA C-acetyltransferase [K00626; EC 2.3.1.9]
  QYM18_16585: acetyl-CoA C-acyltransferase [K00626; EC 2.3.1.9]
  QYM18_18220: acetyl-CoA C-acetyltransferase [K00626; EC 2.3.1.9]
  QYM18_21195: acetyl-CoA C-acyltransferase [K00626; EC 2.3.1.9]
  QYM18_02850: acetyl-CoA C-acyltransferase [K00626; EC 2.3.1.9]
  QYM18_03730: acetyl-CoA C-acetyltransferase [K00626; EC 2.3.1.9]
  QYM18_06095: ATP-binding protein [K10125; EC 2.7.13.3]
  QYM18_07405: ATP-binding protein [K10125; EC 2.7.13.3]
  QYM18_06100: sigma-54 dependent transcriptional regulator [K10126]
  QYM18_07400: sigma-54 dependent transcriptional regulator [K10126]
  QYM18_13460: cation:dicarboxylase symporter family transporter [K11103]
  QYM18_23480: dicarboxylate/amino acid:cation symporter [K11103]
  QYM18_12670: ATP-binding protein [K02668; EC 2.7.13.3]
  QYM18_12665: sigma-54 dependent transcriptional regulator [K02667]
  QYM18_12175: RNA polymerase factor sigma-54 [K03092]
  QYM18_11675: pilin [K02650]
  QYM18_11680: pilin [K02650]
  QYM18_08495: KinB sensor domain-containing domain [K11383; EC 2.7.13.3]
  algB (QYM18_08500): sigma-54-dependent response regulator transcription factor AlgB [K11384]
  QYM18_05630: protein-glutamate O-methyltransferase CheR [K00575; EC 2.1.1.80]
  QYM18_08470: protein-glutamate O-methyltransferase CheR [K00575; EC 2.1.1.80]
  cheR (QYM18_22830): protein-glutamate O-methyltransferase CheR [K00575; EC 2.1.1.80]
  QYM18_05370: methyl-accepting chemotaxis protein [K03406]
  QYM18_05595: methyl-accepting chemotaxis protein [K03406]
  QYM18_05620: methyl-accepting chemotaxis protein [K03406]
  QYM18_06500: methyl-accepting chemotaxis protein [K03406]
  QYM18_09015: methyl-accepting chemotaxis protein [K03406]
  QYM18_11405: methyl-accepting chemotaxis protein [K03406]
  QYM18_11705: methyl-accepting chemotaxis protein [K03406]
  QYM18_13655: methyl-accepting chemotaxis protein [K03406]
  QYM18_13680: methyl-accepting chemotaxis protein [K03406]
  QYM18_16485: methyl-accepting chemotaxis protein [K03406]
  QYM18_17900: methyl-accepting chemotaxis protein [K03406]
  QYM18_18465: methyl-accepting chemotaxis protein [K03406]
  QYM18_18585: methyl-accepting chemotaxis protein [K03406]
  QYM18_19040: PAS domain-containing methyl-accepting chemotaxis protein [K03406]
  QYM18_19605: methyl-accepting chemotaxis protein [K03406]
  QYM18_19690: methyl-accepting chemotaxis protein [K03406]
  QYM18_00050: methyl-accepting chemotaxis protein [K03406]
  QYM18_00180: methyl-accepting chemotaxis protein [K03406]
  QYM18_21560: methyl-accepting chemotaxis protein [K03406]
  QYM18_21570: methyl-accepting chemotaxis protein [K03406]
  QYM18_01115: methyl-accepting chemotaxis protein [K03406]
  QYM18_23185: methyl-accepting chemotaxis protein [K03406]
  QYM18_23490: methyl-accepting chemotaxis protein [K03406]
  QYM18_23695: PAS domain-containing methyl-accepting chemotaxis protein [K03406]
  QYM18_02885: methyl-accepting chemotaxis protein [K03406]
  QYM18_03905: methyl-accepting chemotaxis protein [K03406]
  QYM18_17035: PAS domain-containing methyl-accepting chemotaxis protein [K03776]
  QYM18_22135: PAS domain-containing methyl-accepting chemotaxis protein [K03776]
  QYM18_05615: chemotaxis protein CheW [K03408]
  QYM18_05625: chemotaxis protein CheW [K03408]
  QYM18_22520: chemotaxis protein CheW [K03408]
  QYM18_22525: chemotaxis protein CheW [K03408]
  QYM18_05610: chemotaxis protein CheA [K03407; EC 2.7.13.3]
  QYM18_22550: chemotaxis protein CheA [K03407; EC 2.7.13.3]
  QYM18_05600: response regulator [K03413]
  QYM18_22560: chemotaxis response regulator CheY [K03413]
  QYM18_05640: chemotaxis response regulator protein-glutamate methylesterase [K03412; EC 3.1.1.61, 3.5.1.44]
  QYM18_08475: chemotaxis protein CheB [K03412; EC 3.1.1.61, 3.5.1.44]
  QYM18_22545: chemotaxis response regulator protein-glutamate methylesterase [K03412; EC 3.1.1.61, 3.5.1.44]
  QYM18_15655: chemotaxis protein CheV [K03415]
  QYM18_19740: chemotaxis protein [K03415]
  QYM18_22835: chemotaxis protein CheV [K03415]
  QYM18_09785: protein-glutamate O-methyltransferase [K02661]
  QYM18_09780: methyl-accepting chemotaxis protein [K02660]
  QYM18_09775: chemotaxis protein CheW [K02659]
  QYM18_09790: Hpt domain-containing protein [K06596]
  pilG (QYM18_09765): twitching motility response regulator PilG [K02657]
  pilH (QYM18_09770): twitching motility response regulator PilH [K02658]
  QYM18_09795: chemotaxis protein CheB [K06597]
  QYM18_09800: chemotaxis protein CheW [K06598]
  QYM18_03795: CheR family methyltransferase [K13486]
  QYM18_03785: methyl-accepting chemotaxis protein [K13487]
  QYM18_03790: chemotaxis protein CheW [K13488]
  QYM18_03800: chemotaxis protein CheW [K13489]
  QYM18_03805: hybrid sensor histidine kinase/response regulator [K13490]
  QYM18_03810: chemotaxis response regulator protein-glutamate methylesterase [K13491; EC 3.1.1.61]
  QYM18_03815: PleD family two-component system response regulator [K11444; EC 2.7.7.65]
  QYM18_08460: response regulator [K13589]
  dctP (QYM18_06105): C4-dicarboxylate TRAP substrate-binding protein DctP [K11688]
  QYM18_08715: DctP family TRAP transporter solute-binding subunit [K11688]
  QYM18_18705: TRAP transporter substrate-binding protein [K11688]
  QYM18_00070: TRAP transporter substrate-binding protein [K11688]
  QYM18_00090: TRAP transporter substrate-binding protein [K11688]
  QYM18_06110: TRAP transporter small permease [K11689]
  QYM18_00065: TRAP transporter small permease [K11689]
  QYM18_04865: TRAP transporter large permease [K11690]
  dctM (QYM18_06115): C4-dicarboxylate TRAP transporter large permease protein DctM [K11690]
  dctM (QYM18_00060): C4-dicarboxylate TRAP transporter large permease protein DctM [K11690]
  QYM18_23160: TRAP transporter large permease subunit [K11690]
  QYM18_03705: response regulator transcription factor [K14987]
  QYM18_22685: sigma-54 dependent transcriptional regulator [K10941]
  QYM18_22680: ATP-binding protein [K10942; EC 2.7.13.3]
  fleR (QYM18_22675): sigma-54-dependent response regulator transcription factor FleR [K10943]
  QYM18_06755: sigma-54 dependent transcriptional regulator [K10943]
  QYM18_05190: ATP-binding protein [K17060; EC 2.7.13.3]
  QYM18_05195: sigma-54 dependent transcriptional regulator [K17061]
  QYM18_05185: amino acid ABC transporter ATP-binding protein [K10004; EC 7.4.2.1]
  QYM18_05180: ABC transporter permease subunit [K10002]
  QYM18_05175: amino acid ABC transporter permease [K10003]
  QYM18_05170: glutamate/aspartate ABC transporter substrate-binding protein [K10001]
  crp (QYM18_04590): cAMP-activated global transcriptional regulator CRP [K10914]
  QYM18_06475: Crp/Fnr family transcriptional regulator [K10914]
  glsB (QYM18_08325): glutaminase B [K01425; EC 3.5.1.2]
  QYM18_12035: ATP-binding protein [K15011; EC 2.7.13.3]
  QYM18_12040: response regulator transcription factor [K15012]
  petA (QYM18_12350): ubiquinol-cytochrome c reductase iron-sulfur subunit [K00411; EC 7.1.1.8]
  QYM18_12355: cytochrome bc complex cytochrome b subunit [K00412]
  QYM18_12360: cytochrome c1 [K00413]
  ccoN (QYM18_18165): cytochrome-c oxidase, cbb3-type subunit I [K00404; EC 7.1.1.9]
  ccoN (QYM18_18185): cytochrome-c oxidase, cbb3-type subunit I [K00404; EC 7.1.1.9]
  ccoO (QYM18_18160): cytochrome-c oxidase, cbb3-type subunit II [K00405]
  ccoO (QYM18_18180): cytochrome-c oxidase, cbb3-type subunit II [K00405]
  QYM18_18155: CcoQ/FixQ family Cbb3-type cytochrome c oxidase assembly chaperone [K00407]
  QYM18_18175: CcoQ/FixQ family Cbb3-type cytochrome c oxidase assembly chaperone [K00407]
  ccoP (QYM18_18150): cytochrome-c oxidase, cbb3-type subunit III [K00406]
  ccoP (QYM18_18170): cytochrome-c oxidase, cbb3-type subunit III [K00406]
  QYM18_11480: cytochrome ubiquinol oxidase subunit I [K00425; EC 7.1.1.7]
  cydB (QYM18_11485): cytochrome d ubiquinol oxidase subunit II [K00426; EC 7.1.1.7]
  QYM18_10690: TolC family outer membrane protein [K12340]
  QYM18_13820: TolC family protein [K12340]
  QYM18_15880: low molecular weight protein-tyrosine-phosphatase [K25307; EC 3.1.3.48]
  wecB (QYM18_17335): UDP-N-acetylglucosamine 2-epimerase (non-hydrolyzing) [K01791; EC 5.1.3.14]
  wecC (QYM18_17340): UDP-N-acetyl-D-mannosamine dehydrogenase [K02472; EC 1.1.1.336]
  QYM18_17790: RNA polymerase sigma factor [K23514]
  QYM18_07195: FecR domain-containing protein [K07165]
  QYM18_17785: FecR family protein [K07165]
  QYM18_11500: FecR domain-containing protein [K07165]
  QYM18_22090: response regulator [K20973; EC 2.7.13.3]
  QYM18_18480: response regulator [K20974; EC 2.7.13.3]
  QYM18_16800: hybrid sensor histidine kinase/response regulator [K20975; EC 2.7.13.3]
  QYM18_21935: PAS domain-containing protein [K20975; EC 2.7.13.3]
  QYM18_22630: Hpt domain-containing protein [K20976]
  QYM18_22635: fused response regulator/phosphatase [K20977]
  QYM18_22640: STAS domain-containing protein [K20978]
  flgM (QYM18_06720): flagellar biosynthesis anti-sigma factor FlgM [K02398]
  flgM (QYM18_22845): flagellar biosynthesis anti-sigma factor FlgM [K02398]
